EMBL GEMs Pseudoalteromonas ulvae TC14, a genome-scale metabolic model of Pseudoalteromonas ulvae TC14: subsystems with one or two reactions
The model file names no subsystems; reactions are grouped by the subsystem or pathway that their identifiers have in BiGG, VMH, KEGG or MetaCyc, so a group may be only a fragment of its pathway.

Aromatic Acid Breakdown
1. HPA permease (3HOXPACt2pp)
   H+ [periplasm] + 3 Hydroxyphenylacetic acid [periplasm] -> H+ [cytosol] + 3 Hydroxyphenylacetic acid [cytosol]
   Genes: WP_086742834.1
2. HPA monooxygenase (3HPAOX), EC 1.14.14.9
   H+ + NADH + O2 + 3 Hydroxyphenylacetic acid -> H2O + NAD+ + 3-4-Dihydroxyphenylacetate  (cytosol)

Urea cycle and metabolism of amino groups
1. 4-Aminobutyraldehyde:NAD+ oxidoreductase (4ABUTD), EC 1.2.1.3
   4-Aminobutanal + H2O + NADP+ -> 4-Aminobutanoate + 2 H+ + NADPH  (cytosol)
   Genes: WP_086742413.1

Fatty Acid Degradation
1. Acyl-CoA dehydrogenase (butanoyl-CoA) (ACOAD1), EC 1.3.99.2
   Crotonoyl-CoA + H+ + NADH -> Butanoyl-CoA + NAD+  (cytosol)
   Genes: WP_086745044.1
2. Acyl-CoA dehydrogenase (hexanoyl-CoA) (ACOAD2), EC 1.3.1.44
   H+ + Trans-Hex-2-enoyl-CoA + NADH -> Hexanoyl-CoA (n-C6:0CoA) + NAD+  (cytosol)
   Genes: WP_086743587.1 or WP_086745044.1

Vitamins and Cofactor Biosynthesis
1. Acyl Carrier Protein Synthase (ACPS), EC 3.6.1.-
   CoA + H2O -> 2 H+ + Pantetheine 4'-phosphate + Adenosine 3',5'-bisphosphate  (cytosol)
   Genes: WP_086743079.1
2. 5,10-methylenetetrahydrofolate reductase (FADH2) (MTHFR), EC 1.7.99.5
   FADH2 + H+ + 5,10-Methylenetetrahydrofolate -> 5-Methyltetrahydrofolate + FAD  (cytosol)

Thiamine metabolism
1. 4 amino 5 hydroxymethyl 2 methylpyrimidine synthetase (AHMMPS)
   5-amino-1-(5-phospho-D-ribosyl)imidazole + 2 H+ -> 4-Amino-5-hydroxymethyl-2-methylpyrimidine + Glycolaldehyde + Phosphate  (cytosol)

IMP Biosynthesis
1. Phosphoribosylaminoimidazole carboxylase (AIRCr), EC 4.1.1.21
   5-amino-1-(5-phospho-D-ribosyl)imidazole + CO2 <-> 5-amino-1-(5-phospho-D-ribosyl)imidazole-4-carboxylate + H+  (cytosol)
   Genes: WP_086745022.1 and WP_086745023.1

Amino Acid Metabolism
1. L-alanine dehydrogenase (ALAD_L), EC 1.4.1.1
   L-Alanine + H2O + NAD+ -> H+ + NADH + Ammonium + Pyruvate  (cytosol)
   Genes: WP_086745180.1
2. Phosphoserine:homoserine phosphotransferase (STPT1)
   L-Homoserine + O-Phospho-L-serine -> O-Phospho-L-homoserine + L-Serine  (cytosol)
   Genes: WP_086743130.1

Glycerolipid metabolism
1. Alcohol dehydrogenase  glycerol  NADP (ALCD19y), EC 1.1.1.72
   D-Glyceraldehyde + H+ + NADPH -> Glycerol + NADP+  (cytosol)
   Genes: WP_086742534.1 or WP_086745958.1
2. D-Glyceraldehyde dehydrogenase (GLYALDDr), EC 1.2.1.3
   D-Glyceraldehyde + H2O + NAD+ -> (R)-Glycerate + 2 H+ + NADH  (cytosol)
   Genes: WP_086742413.1

Starch metabolism
1. Amylose hydrolysis by alpha-1,4-amylase (AMYLe)
   199 H2O + Amylose (n=300 repeat units, alpha-1,4-glc) -> 100 D-Glucose + 100 Maltose  (extracellular space)
   Genes: WP_086742230.1

Phenylalanine, tyrosine and tryptophan biosynthesis
1. Anthranilate synthase 2 (ANS2), EC 4.1.3.27
   Chorismate + Ammonium -> Anthranilate + H+ + H2O + Pyruvate  (cytosol)
   Genes: WP_086743061.1 and WP_086743062.1

beta-Alanine metabolism
1. B alanine pyruvate aminotransferase (APATr), EC 2.6.1.18
   Beta-Alanine + Pyruvate <-> L-Alanine + Malonate semialdehyde  (cytosol)

Other Amino Acid Metabolism
1. Choline dehydrogenase (CHOLD), EC 1.1.1.1
   Choline + NAD+ -> Betaine aldehyde + H+ + NADH  (cytosol)
   Genes: WP_086742140.1

Secondary transporters
1. 2-dehydro-3-deoxy-D-gluconate transport via proton symport, reversible (DDGLCNt2r)
   2-Dehydro-3-deoxy-D-gluconate [extracellular space] + H+ [extracellular space] <-> 2-Dehydro-3-deoxy-D-gluconate [cytosol] + H+ [cytosol]
2. D sorbitol transport in via proton symport (SBTt2)
   H+ [extracellular space] + D-Sorbitol [extracellular space] -> H+ [cytosol] + D-Sorbitol [cytosol]
   Genes: WP_086745547.1

Folate biosynthesis
1. Dihydroneopterin aldolase (DHNPA_1)
   Dihydroneopterin -> Glycolaldehyde + 2 Amino 4 hydroxy 6 hydroxymethyl 7 8 dihydropteridine  (cytosol)
   Genes: WP_086744544.1

Riboflavin metabolism
1. GTP cyclohydrolase II (GTPCII)
   GTP + 3 H2O -> Formate + 2 H+ + Diphosphate + 2 5 Diamino 6 hydroxy 4 5 phosphoribosylamino pyrimidine  (cytosol)
   Genes: WP_086743960.1 or WP_086744467.1
2. Diaminohydroxyphosphoribosylaminopyrimidine deaminase (DHPPDA)
   H+ + H2O + 2 5 Diamino 6 hydroxy 4 5 phosphoribosylamino pyrimidine -> 5-Amino-6-(5'-phosphoribosylamino)uracil + Ammonium  (cytosol)

Tetrahydrobiopterin
1. 6,7-dihydropteridine reductase (DHPR), EC 1.5.1.34
   H+ + NADH + 6,7-Dihydrobiopterin -> NAD+ + Tetrahydrobiopterin  (cytosol)
   Genes: WP_086745365.1

Valine, leucine and isoleucine degradation
1. 3-hydroxyacyl-CoA dehydratase (3-hydroxyisobutyryl-CoA) (mitochondria) (ECOAH12), EC 4.2.1.17
   H2O + 2-Methylprop-2-enoyl-CoA -> (S)-3-Hydroxyisobutyryl-CoA  (cytosol)

Iron uptake and metabolism
1. Flavodoxin reductase (NADPH) (FLDR2)
   2 Flavodoxin semi oxidized + NADPH -> 2 Flavodoxin reduced + H+ + NADP+  (cytosol)
   Genes: (WP_086742582.1 and WP_086745566.1) or (WP_086744973.1 and WP_086745566.1)

Central Metabolism
1. Glycerol-3-phosphate dehydrogenase (FAD) (G3PD), EC 1.1.99.5
   FAD + Glycerol 3-phosphate -> Dihydroxyacetone phosphate + FADH2  (cytosol)
   Genes: WP_086745553.1
2. 3-oxoacid CoA-transferase (Succinyl-CoA: acetoacetate) (OCOAT1), EC 2.8.3.5
   Acetoacetate + Succinyl-CoA -> Acetoacetyl-CoA + Succinate  (cytosol)
   Genes: WP_086745053.1 or WP_086745054.1 or (WP_086745053.1 and WP_086745054.1)

Galactose metabolism
1. Beta-glucuronidase (tryptophanyl) (GLCAASE3)
   H2O + Tryptophanyl-beta-D-glucuronide -> D-Glucuronate + H+ + L-Tryptophan  (cytosol)
2. Glucuronosyltransferase (tryptophanyl) (GLCURT)
   L-Tryptophan + UDP-D-glucuronate <-> UDP + Tryptophanyl-beta-D-glucuronide  (cytosol)

Glyoxylate and dicarboxylate metabolism
1. Glycolate oxidase (GLYCTO1), EC 1.1.3.15
   Glycolate + O2 -> Glyoxylate + Hydrogen peroxide  (cytosol)
   Genes: WP_086743371.1
2. Glyoxylate oxidase (GLXO1)
   Glyoxylate + H2O + NAD+ -> 2 H+ + NADH + Oxalate  (cytosol)
   Genes: WP_086742413.1

Glycogen Metabolism
1. Glycogen hydrolysis by samylases (GLYCOe)
   1124 H2O + Glycogen (n=1500 repeat units) (glc alpha 1,4/6 glc) -> 750 D-Glucose + 375 Maltose  (extracellular space)
   Genes: WP_086742230.1

Calvin cycle/Pentose phosphate pathway
1. Glyoxalase I; Ni-dependent (GLYOX_1), EC 4.4.1.5
   (R)-S-Lactoylglutathione <-> Reduced glutathione + Methylglyoxal  (cytosol)
   Genes: WP_086742962.1

Glutathione metabolism
1. Glutathione peridoxase (GTHPi), EC 1.11.1.9
   2 Reduced glutathione + Hydrogen peroxide -> Oxidized glutathione + 2 H2O  (cytosol)
   Genes: WP_086742331.1 or WP_086744489.1 or WP_086745660.1
2. Glutathione hydralase (periplasmic) (GTHRDH_syn), EC 3.4.19, 3.4.19.13
   Reduced glutathione + H2O -> Cys-Gly + L-Glutamate  (cytosol)

Butanoate metabolism
1. HCO3 equilibration reaction (HCO3E), EC 4.2.1.1
   CO2 + H2O <-> H+ + Bicarbonate  (cytosol)
   Genes: WP_086744783.1 or WP_086745665.1 (can also be spontaneous)

Terpenoid backbone biosynthesis
1. Hydroxymethylglutaryl-CoA lyase (HMGL), EC 4.1.3.4
   Hydroxymethylglutaryl CoA -> Acetoacetate + Acetyl-CoA  (cytosol)
   Genes: WP_086745052.1

Energy Metabolism
1. Ferredoxin NADPH linked hydrogenase (HYDFDN2r)
   2 H2 + NADP+ + Ferredoxin (oxidized form 4:2) <-> 3 H+ + NADPH + Ferredoxin (reduced form 4:2)  (cytosol)

Citrate cycle (TCA cycle)
1. Isocitrate dehydrogenase (NAD) (ICDHx), EC 1.1.1.41
   Isocitrate + NAD+ <-> 2-Oxoglutarate + CO2 + NADH  (cytosol)
   Genes: WP_086743440.1

Channel-type facilitator
1. Potassium transport out via proton antiport (Kt3r)
   Potassium [cytosol] + H+ [extracellular space] -> H+ [cytosol] + Potassium [extracellular space]
   Genes: WP_086742904.1 or WP_086742905.1 or WP_086742907.1 or WP_086742908.1 or WP_086743210.1

Anaplerotic Pathway
1. Lactate dehydrogenase (LACD)
   Menaquinol 8 + 2 Pyruvate + Dihydrolipoyl carrier protein LarG <-> 2 D-Lactate + Menaquinone 8 + Lipoyl carrier protein LarG  (cytosol)

Laminarine Metabolism
1. Laminarinase (extracellular) (LMNe)
   14 H2O + Laminarin (n=30 repeat units, beta -1,3 glc) -> 15 Laminaribiose  (extracellular space)
   Genes: WP_086745163.1

Starch and sucrose metabolism
1. Alpha glucosidase (MALT), EC 3.2.1.20
   H2O + Maltose -> 2 D-Glucose  (cytosol)
   Genes: WP_086742233.1

Nucleotide Metabolism
1. 5-Methylcytosine aminohydrolase (MCSNAH), EC 3.5.4.1
   H+ + H2O + 5-Methylcytosine <-> Ammonium + Thymine  (cytosol)
   Genes: WP_086744667.1

Polyprenyl Metabolism
1. 2C-methyl-D-erythritol 2,4 cyclodiphosphate dehydratase (MECDPDH)
   2-C-methyl-D-erythritol 2,4-cyclodiphosphate + H+ -> 1-hydroxy-2-methyl-2-(E)-butenyl 4-diphosphate + H2O  (cytosol)
   Genes: WP_086744590.1

Photosynthesis
1. Mehler reaction (MEHLER), EC 1.6.3.2
   H+ + NADPH + 0.5 O2 -> H2O + NADP+  (cytosol)
   Genes: WP_086745926.1

1 2 Propanediol Catabolism
1. Methylmalonate-semialdehyde dehydrogenase (propanol) (MMSAD2), EC 1.2.1.87
   CoA + NAD+ + Propanal <-> H+ + NADH + Propanoyl-CoA  (cytosol)
   Genes: WP_086744020.1

Inositol Metabolism
1. Methylmalonate-semialdehyde dehydrogenase (malonic semialdehyde) (MMSAD3), EC 1.2.1.27
   CoA + Malonate semialdehyde + NAD+ -> Acetyl-CoA + CO2 + NADH  (cytosol)
   Genes: WP_086744020.1

Propanoate metabolism
1. (S)-Methylmalonate semialdehyde:NAD+ oxidoreductase (CoA-propanoylating) (MMTSAO), EC 1.2.1.27
   CoA + NAD+ + (S)-Methylmalonate semialdehyde -> CO2 + NADH + Propanoyl-CoA  (cytosol)
   Genes: WP_086745045.1

Wood Ljungadhl Pathway
1. 5,10-methylenetetrahydrofolate reductase (Ferredoxin) Electron bifurcating (MTHFR5)
   H+ + 5,10-Methylenetetrahydrofolate + 2 NADH + Ferredoxin (oxidized form 4:2) <-> 5-Methyltetrahydrofolate + 2 NAD+ + Ferredoxin (reduced form 4:2)  (cytosol)

Other
1. Ammomnium proton dissociation (NH3c)
   H+ + Ammonia <-> Ammonium  (cytosol)
   Genes: none (spontaneous)

Biomass and maintenance functions
1. Nucleoside-triphosphatase (ATP) (NTP1), EC 3.6.4.9
   ATP + H2O -> ADP + H+ + Phosphate  (cytosol)
   Genes: WP_086742869.1 or WP_086744248.1 or WP_086744601.1
2. ATP maintenance requirement (ATPM), EC 3.6.1.15, 3.6.1.3, 3.6.1.5
   ATP + H2O -> ADP + H+ + Phosphate  (cytosol)
   Genes: none (spontaneous)

Nitrite metabolism
1. NTRARz
   Nitrate + Reduced thioredoxin -> H2O + Nitrite + Oxidized thioredoxin  (cytosol)
   Genes: WP_086742835.1

Arabinogalactan biosynthesis
1. Rhamnosyltransferase (LPS O16 antigen biosynthesis) (O16RHAT)
   DTDP-L-rhamnose + Undecaprenyl diphospho N-acetyl-glucosamine -> DTDP + H+ + Rhamanosyl-N-acetylglucosamyl-undecaprenyl diphosphate  (cytosol)

Homogentisate Pathway
1. L-Phenylalanine,tetrahydrobiopterin:oxygen oxidoreductase (4-hydroxylating) Phenylalanine, tyrosine and tryptophan biosynthesis EC:1.14.16.1 (PHETHPTOX)
   O2 + L-Phenylalanine + Tetrahydrobiopterin -> H2O + L-Tyrosine + 6,7-Dihydrobiopterin  (cytosol)
   Genes: WP_086743724.1

Redox Metabolism
1. Peroxidase (multiple substrates) (PRDX), EC 1.11.1.7
   Hydrogen peroxide + Methanol -> Formaldehyde + 2 H2O  (cytosol)
   Genes: WP_086742187.1

Pentose and glucuronate interconversions
1. Ribitol transport in via proton symporter (Rbtt2)
   H+ [extracellular space] + Ribitol [extracellular space] -> H+ [cytosol] + Ribitol [cytosol]
2. Ribitol dehydrogenase (RBTDG), EC 1.1.1.56
   NAD+ + Ribitol <-> H+ + NADH + D-Ribulose  (cytosol)

Oxidoreduction of electron transfer metabolites
1. Succinyl-coA reductase (NADPH) (SSCOARy), EC 1.2.1.76
   H+ + NADPH + Succinyl-CoA <-> CoA + NADP+ + Succinic semialdehyde  (cytosol)
   Genes: WP_086744599.1

SUC transport
1. Sucrose transport in via ABC transport (SUCRabc)
   ATP [cytosol] + H2O [cytosol] + Sucrose [extracellular space] -> ADP [cytosol] + H+ [cytosol] + Phosphate [cytosol] + Sucrose [cytosol]

Phosphate and sulfur
1. Sulfite reductase  NADPH2 (SULR_1), EC 1.8.1.2
   4 H+ + 3 NADPH + Sulfite -> 3 H2O + Hydrogen sulfide + 3 NADP+  (cytosol)
   Genes: WP_086743596.1

Cofactor and Prosthetic Group Metabolism
1. Hydrogen peroxide reductase (thioredoxin) (THIORDXi), EC 1.11.1.16
   Hydrogen peroxide + Reduced thioredoxin -> 2 H2O + Oxidized thioredoxin  (cytosol)
   Genes: (WP_086743001.1 and WP_086744480.1) or (WP_086743001.1 and WP_086746013.1)

Tryptophan metabolism
1. Tryptophan transaminase (TRPTA), EC 2.6.1.27
   2-Oxoglutarate + L-Tryptophan <-> L-Glutamate + Indolepyruvate  (cytosol)
   Genes: WP_086745364.1 or WP_086745662.1

UREA CYCLE
1. Urease (UREA), EC 3.5.1.5
   2 H+ + H2O + Urea -> CO2 + 2 Ammonium  (cytosol)

Nucleotides and nucleic acids
1. Uricase (URIC), EC 1.7.3.3
   2 H2O + O2 + Urate -> Allantoin + CO2 + Hydrogen peroxide  (cytosol)